L-proline biosynthesis in Rhizopogon vesiculosus

Class: Amino-acid biosynthesis. Proteins placed by automatic annotation (unreviewed entries).

Sub-pathway: L-glutamate 5-semialdehyde from L-glutamate
Step 2 of 2: glutamate-5-semialdehyde dehydrogenase (EC 1.2.1.41). Genes: AZE42_03233 (A0A1J8QIP1)
  L-glutamate 5-semialdehyde + phosphate + NADP(+) = L-glutamyl 5-phosphate + NADPH + H(+) [RHEA:19541]

Sub-pathway: L-glutamate 5-semialdehyde from L-ornithine
Step 1 of 1: ornithine aminotransferase (EC 2.6.1.13). Genes: AZE42_05598 (A0A1J8QHV5)
  a 2-oxocarboxylate + L-ornithine = L-glutamate 5-semialdehyde + an L-alpha-amino acid [RHEA:13877]

Sub-pathway: L-proline from L-glutamate 5-semialdehyde
Step 1 of 1: pyrroline-5-carboxylate reductase (EC 1.5.1.2). Genes: AZE42_00780 (A0A1J8Q184)
  L-proline + NADP(+) = (S)-1-pyrroline-5-carboxylate + NADPH + 2 H(+) [RHEA:14109]
